Organism: Fulvivirga imtechensis AK7. Proteins placed by automatic annotation (unreviewed entries).

Sub-pathway: L-tryptophan from chorismate
Step 2 of 5: anthranilate phosphoribosyltransferase (EC 2.4.2.18). Genes: trpD (C900_03301, L8JPI2)
  N-(5-phospho-beta-D-ribosyl)anthranilate + diphosphate = 5-phospho-alpha-D-ribose 1-diphosphate + anthranilate [RHEA:11768]
Step 3 of 5: phosphoribosylanthranilate isomerase (EC 5.3.1.24). Genes: trpF (C900_03303, L8JRQ3)
  N-(5-phospho-beta-D-ribosyl)anthranilate = 1-(2-carboxyphenylamino)-1-deoxy-D-ribulose 5-phosphate [RHEA:21540]
Step 4 of 5: indole-3-glycerol-phosphate synthase (EC 4.1.1.48). Genes: trpC (C900_03302, L8JU97)
  1-(2-carboxyphenylamino)-1-deoxy-D-ribulose 5-phosphate + H(+) = (1S,2R)-1-C-(indol-3-yl)glycerol 3-phosphate + CO2 + H2O [RHEA:23476]
Step 5 of 5: tryptophan synthase (EC 4.2.1.20). Genes: trpA (C900_03305, L8JPW3), trpB (C900_03304, L8JTM6)
  (1S,2R)-1-C-(indol-3-yl)glycerol 3-phosphate + L-serine = D-glyceraldehyde 3-phosphate + L-tryptophan + H2O [RHEA:10532]

Pathway: L-tryptophan biosynthesis (amino-acid biosynthesis) in Fulvivirga imtechensis AK7.
